Organism: Aquipseudomonas campi. Proteins placed by automatic annotation (unreviewed entries).

Sub-pathway: 5-phospho-alpha-D-ribose 1-diphosphate from D-ribose 5-phosphate (route I)
Step 1 of 1: ribose-phosphate diphosphokinase (EC 2.7.6.1). Genes: prs (HNE05_02565, A0A6M8FQA9)
  D-ribose 5-phosphate + ATP = 5-phospho-alpha-D-ribose 1-diphosphate + AMP + H(+) [RHEA:15609]

Pathway: 5-phospho-alpha-D-ribose 1-diphosphate biosynthesis (metabolic intermediate biosynthesis) in Aquipseudomonas campi.
